Gut microbiome atlas model msp_1076: Valine, leucine and isoleucine biosynthesis
Organism: unclassified Bilophila (metagenomic species pangenome msp_1076)
11 reactions.
The model file names no subsystems; reactions are grouped by the subsystem or pathway that their identifiers have in BiGG, VMH, KEGG or MetaCyc, so a group may be only a fragment of its pathway.

1. L-Valine:pyruvate aminotransferase (rxn00904), EC 2.6.1.66
   Pyruvate + L-Valine <=> L-Alanine + 3-Methyl-2-oxobutanoate  (cytosol)

2. 3-Carboxy-3-hydroxy-4-methylpentanoate 3-methyl-2-oxobutanoate-lyase (rxn00902), EC 2.3.3.13, 4.1.3.12
   H2O + Acetyl-CoA + 3-Methyl-2-oxobutanoate => CoA + H+ + 2-Isopropylmalate  (cytosol)

3. 2-Isopropylmalate hydro-lyase (rxn02789), EC 4.2.1.33
   2-Isopropylmalate <=> H2O + 2-Isopropylmaleate  (cytosol)

4. 3-Isopropylmalate hydro-lyase (rxn02811), EC 4.2.1.33
   3-Isopropylmalate <=> H2O + 2-Isopropylmaleate  (cytosol)

5. (R)-2-Methylmalate hydro-lyase (rxn02749), EC 4.2.1.35
   D-Citramalate <=> H2O + Citraconate  (cytosol)

6. rxn02751
   H2O + Citraconate <=> D-erythro-3-Methylmalate  (cytosol)

7. (R)-2,3-Dihydroxy-3-methylbutanoate:NADP+ oxidoreductase (rxn03068), EC 1.1.1.86
   NADPH + H+ + 2-Oxo-3-hydroxyisovalerate => NADP + 2,3-Dihydroxy-isovalerate  (cytosol)

8. 2-aceto-2-hydroxybutanoate synthase (rxn08043), EC 4.1.3.18
   Pyruvate + H+ + 2-Oxobutyrate => CO2 + 2-Aceto-2-hydroxybutanoate  (cytosol)

9. (S)-2-Aceto-2-hydroxybutanoate:NADP+ oxidoreductase (isomerizing) (rxn03436), EC 1.1.1.86, 5.4.99.3
   2-Aceto-2-hydroxybutanoate <=> (R)-3-Hydroxy-3-methyl-2-oxopentanoate  (cytosol)

10. (R)-2,3-Dihydroxy-3-methylpentanoate:NADP+ oxidoreductase (rxn03435), EC 1.1.1.86
   NADPH + H+ + (R)-3-Hydroxy-3-methyl-2-oxopentanoate => NADP + 2,3-Dihydroxy-3-methylvalerate  (cytosol)

11. (R)-2,3-Dihydroxy-3-methylpentanoate hydro-lyase (rxn03437), EC 4.2.1.9
   2,3-Dihydroxy-3-methylvalerate => H2O + 3MOP  (cytosol)